Organism: Malaciobacter pacificus. Proteins placed by automatic annotation (unreviewed entries).

Member: demethylmenaquinone methyltransferase (EC 2.1.1.163). Genes: ubiE (APAC_0463, A0A5C2HBH9)
  a 2-demethylmenaquinol + S-adenosyl-L-methionine = a menaquinol + S-adenosyl-L-homocysteine + H(+) [RHEA:42640]

Pathway: ubiquinone biosynthesis (cofactor biosynthesis) in Malaciobacter pacificus.
